Pathway: Taurine and hypotaurine metabolism - Kosakonia oryzendophytica
KEGG pathway koo00430
Organism: Kosakonia oryzendophytica (Prokaryotes > Bacteria > Enterobacteria > Kosakonia)
The steps and any description are KEGG's general ones. This genome's genes are matched to them by orthology.
Only part of this genome's gene assignments is listed here.
Class: Metabolism > Metabolism of other amino acids

Phosphate acetyltransferase-acetate kinase pathway, acetyl-CoA => acetate (module M00579, complete in this genome)
(1) Acetyl-CoA <=> Acetyl phosphate. Acetyl-CoA + Orthophosphate <=> CoA + Acetyl phosphate (R00230, EC 2.3.1.8). Catalysed by phosphate acetyltransferase: pta (O9K67_07735).
(2) Acetyl phosphate <=> Acetate. ATP + Acetate <=> ADP + Acetyl phosphate (R00315, EC 2.7.2.1). Catalysed by acetate kinase: ackA (O9K67_07740).

Further reactions
* Taurine => 5-L-Glutamyl-taurine. (5-L-Glutamyl)-peptide + Taurine <=> Peptide + 5-L-Glutamyl-taurine (R01687, EC 2.3.2.2). Catalysed by gamma-glutamyltranspeptidase / glutathione hydrolase: O9K67_19840.

Modules complete in this genome
* Phosphate acetyltransferase-acetate kinase pathway, acetyl-CoA => acetate (M00579)
